A KEGG organism pathway
Organism: Mesotoga prima (Prokaryotes > Bacteria > Thermotogota > Mesotoga)
Derived from the reference map by orthology, which does not show that the pathway is active here.

## Reaction sequence 1
1) GDP-mannose => GDP-4-dehydro-6-deoxy-D-mannose. GDP-mannose <=> GDP-4-dehydro-6-deoxy-D-mannose + H2O (R00888, EC 4.2.1.47). Catalysed by GDPmannose 4,6-dehydratase: Theba_1169.
2) GDP-4-dehydro-6-deoxy-D-mannose => GDP-L-fucose. GDP-L-fucose + NADP+ <=> GDP-4-dehydro-6-deoxy-D-mannose + NADPH + H+ (R05692, EC 1.1.1.271). Catalysed by GDP-L-fucose synthase: Theba_1171.

## Reaction sequence 2 (genes listed for only part of it)
1) D-Fructose 6-phosphate <=> D-Mannose 6-phosphate. D-Mannose 6-phosphate <=> D-Fructose 6-phosphate (R00772, EC 5.3.1.8). Catalysed by mannose-6-phosphate isomerase: Theba_0525.
2) D-Mannose 6-phosphate <=> D-Mannose 1-phosphate. Reaction R01818. No gene is listed for this step.
3) D-Mannose 1-phosphate => GDP-mannose. GTP + D-Mannose 1-phosphate <=> Diphosphate + GDP-mannose (R00885, EC 2.7.7.13). Catalysed by mannose-1-phosphate guanylyltransferase: Theba_1096; mannose-1-phosphate guanylyltransferase: Theba_2115.

## Further reactions
* D-Fructose => D-Fructose 6-phosphate. ATP + D-Fructose <=> ADP + D-Fructose 6-phosphate (R00760, EC 2.7.1.4). Catalysed by fructokinase: Theba_1786, Theba_2031.
* D-Fructose 6-phosphate => D-Fructose 1,6-bisphosphate. ATP + D-Fructose 6-phosphate <=> ADP + D-Fructose 1,6-bisphosphate (R00756, EC 2.7.1.11). Catalysed by 6-phosphofructokinase 1: Theba_2216; 6-phosphofructokinase 2: Theba_1887; ATP-dependent phosphofructokinase / diphosphate-dependent phosphofructokinase: Theba_0439, Theba_0582.
* D-Fructose 1,6-bisphosphate => D-Fructose 6-phosphate. D-Fructose 1,6-bisphosphate + H2O <=> D-Fructose 6-phosphate + Orthophosphate (R00762, EC 3.1.3.11). Catalysed by fructose-1,6-bisphosphatase II: Theba_0037.
* D-Fructose 6-phosphate <=> D-Fructose 1,6-bisphosphate. Diphosphate + D-Fructose 6-phosphate <=> Orthophosphate + D-Fructose 1,6-bisphosphate (R00764, EC 2.7.1.90). Catalysed by ATP-dependent phosphofructokinase / diphosphate-dependent phosphofructokinase: Theba_0439, Theba_0582.
* D-Fructose 1,6-bisphosphate <=> D-Glyceraldehyde 3-phosphate. D-Fructose 1,6-bisphosphate <=> Glycerone phosphate + D-Glyceraldehyde 3-phosphate (R01068, EC 4.1.2.13). Catalysed by fructose-bisphosphate aldolase, class II: Theba_0427.
* D-Glyceraldehyde 3-phosphate <=> Glycerone phosphate (R01015, EC 5.3.1.1). Catalysed by triosephosphate isomerase (TIM): Theba_0014.
* D-Fructose 1-phosphate <=> Glycerone phosphate + D-Glyceraldehyde (R02568, EC 4.1.2.13). Catalysed by fructose-bisphosphate aldolase, class II: Theba_0427.
* D-Fructose 1-phosphate => D-Fructose 1,6-bisphosphate. ATP + D-Fructose 1-phosphate <=> ADP + D-Fructose 1,6-bisphosphate (R13203, EC 2.7.1.56). Catalysed by 1-phosphofructokinase: Theba_1241.
* L-Rhamnulose => L-Rhamnulose 1-phosphate. ATP + L-Rhamnulose <=> ADP + L-Rhamnulose 1-phosphate (R03014, EC 2.7.1.5). Catalysed by rhamnulokinase: Theba_1785.
* D-Sorbitol <=> D-Fructose. D-Sorbitol + NAD+ <=> D-Fructose + NADH + H+ (R00875, EC 1.1.1.14). Catalysed by L-iditol 2-dehydrogenase: Theba_2594.
* alpha-D-Glucose <=> D-Fructose (R00878, EC 5.3.1.5). Catalysed by xylose isomerase: Theba_1394.
* L-Fucose <=> L-Fuculose (R03163, EC 5.3.1.25, 5.3.1.3). Catalysed by L-fucose/D-arabinose isomerase: Theba_1788.
* L-Fuculose => L-Fuculose 1-phosphate. ATP + L-Fuculose <=> ADP + L-Fuculose 1-phosphate (R03241, EC 2.7.1.51). Catalysed by L-fuculokinase: Theba_0153.
* L-Fuculose 1-phosphate => (S)-Lactaldehyde + Glycerone phosphate. L-Fuculose 1-phosphate <=> Glycerone phosphate + (S)-Lactaldehyde (R02262, EC 4.1.2.17). Catalysed by L-fuculose-phosphate aldolase: Theba_2430, Theba_2576.

## Other genes on the map
* Theba_0535: ribose 5-phosphate isomerase

This pathway is Fructose and mannose metabolism - Mesotoga prima.
KEGG pathway mpg00051
Class: Metabolism > Carbohydrate metabolism

## Modules complete in this genome
* GDP-L-Fuc biosynthesis, GDP-Man => GDP-L-Fuc (M01016)
